A KEGG organism pathway
Organism: Sphaerodactylus townsendi (Townsend's least gecko) (Eukaryotes > Animals > Reptiles > Squamata)
The steps and any description are KEGG's general ones. This genome's genes are matched to them by orthology.

Reaction sequence 1
1. Acyl-CoA + Acetyl-CoA => 3-Oxoacyl-CoA. Acyl-CoA + Acetyl-CoA <=> CoA + 3-Oxoacyl-CoA (R00391, EC 2.3.1.16). Catalysed by acetyl-CoA acyltransferase 2: ACAA2 (125436609); acetyl-CoA acyltransferase: HADHB (125443952).
2. 3-Oxoacyl-CoA <=> (3S)-3-Hydroxyacyl-CoA. (3S)-3-Hydroxyacyl-CoA + NAD+ <=> 3-Oxoacyl-CoA + NADH + H+ (R01778, EC 1.1.1.211, 1.1.1.35). Catalysed by 3-hydroxyacyl-CoA dehydrogenase: HADH (125440342); enoyl-CoA hydratase / long-chain 3-hydroxyacyl-CoA dehydrogenase: HADHA (125443944).
3. (3S)-3-Hydroxyacyl-CoA <=> trans-2,3-Dehydroacyl-CoA. (3S)-3-Hydroxyacyl-CoA <=> trans-2,3-Dehydroacyl-CoA + H2O (R02685, EC 4.2.1.17). Catalysed by enoyl-CoA hydratase: ECHS1 (125438393); enoyl-CoA hydratase / long-chain 3-hydroxyacyl-CoA dehydrogenase: HADHA.
4. trans-2,3-Dehydroacyl-CoA => Acyl-CoA. Acyl-CoA + NADP+ <=> trans-2,3-Dehydroacyl-CoA + NADPH + H+ (R07162, EC 1.3.1.38). Catalysed by mitochondrial enoyl-[acyl-carrier protein] reductase / trans-2-enoyl-CoA reductase: MECR (125435677).
5. From the substrate of step 1: Butanoyl-CoA + Acetyl-CoA => 3-Oxohexanoyl-CoA. Acetyl-CoA + Butanoyl-CoA <=> CoA + 3-Oxohexanoyl-CoA (R01177, EC 2.3.1.16). Catalysed by acetyl-CoA acyltransferase 2: ACAA2; acetyl-CoA acyltransferase: HADHB.
6. 3-Oxohexanoyl-CoA <=> (S)-Hydroxyhexanoyl-CoA. (S)-Hydroxyhexanoyl-CoA + NAD+ <=> 3-Oxohexanoyl-CoA + NADH + H+ (R04748, EC 1.1.1.211, 1.1.1.35). Catalysed by 3-hydroxyacyl-CoA dehydrogenase: HADH; enoyl-CoA hydratase / long-chain 3-hydroxyacyl-CoA dehydrogenase: HADHA.
7. (S)-Hydroxyhexanoyl-CoA <=> trans-Hex-2-enoyl-CoA. (S)-Hydroxyhexanoyl-CoA <=> trans-Hex-2-enoyl-CoA + H2O (R04749, EC 4.2.1.17). Catalysed by enoyl-CoA hydratase: ECHS1; enoyl-CoA hydratase / long-chain 3-hydroxyacyl-CoA dehydrogenase: HADHA.
8. trans-Hex-2-enoyl-CoA => Hexanoyl-CoA. trans-Hex-2-enoyl-CoA + NADPH + H+ <=> Hexanoyl-CoA + NADP+ (R06985, EC 1.3.1.38). Catalysed by mitochondrial enoyl-[acyl-carrier protein] reductase / trans-2-enoyl-CoA reductase: MECR.
9. Hexanoyl-CoA + Acetyl-CoA => 3-Oxooctanoyl-CoA. Hexanoyl-CoA + Acetyl-CoA <=> CoA + 3-Oxooctanoyl-CoA (R04747, EC 2.3.1.16). Catalysed by acetyl-CoA acyltransferase 2: ACAA2; acetyl-CoA acyltransferase: HADHB.
10. 3-Oxooctanoyl-CoA <=> (S)-3-Hydroxyoctanoyl-CoA. (S)-3-Hydroxyoctanoyl-CoA + NAD+ <=> 3-Oxooctanoyl-CoA + NADH + H+ (R04745, EC 1.1.1.211, 1.1.1.35). Catalysed by 3-hydroxyacyl-CoA dehydrogenase: HADH; enoyl-CoA hydratase / long-chain 3-hydroxyacyl-CoA dehydrogenase: HADHA.
11. (S)-3-Hydroxyoctanoyl-CoA <=> trans-Oct-2-enoyl-CoA. (S)-3-Hydroxyoctanoyl-CoA <=> trans-Oct-2-enoyl-CoA + H2O (R04746, EC 4.2.1.17). Catalysed by enoyl-CoA hydratase: ECHS1; enoyl-CoA hydratase / long-chain 3-hydroxyacyl-CoA dehydrogenase: HADHA.
12. trans-Oct-2-enoyl-CoA => Octanoyl-CoA. Octanoyl-CoA + NADP+ <=> trans-Oct-2-enoyl-CoA + NADPH + H+ (R03776, EC 1.3.1.38). Catalysed by mitochondrial enoyl-[acyl-carrier protein] reductase / trans-2-enoyl-CoA reductase: MECR.
13. Octanoyl-CoA + Acetyl-CoA => 3-Oxodecanoyl-CoA. Octanoyl-CoA + Acetyl-CoA <=> CoA + 3-Oxodecanoyl-CoA (R03778, EC 2.3.1.16). Catalysed by acetyl-CoA acyltransferase 2: ACAA2; acetyl-CoA acyltransferase: HADHB.
14. 3-Oxodecanoyl-CoA <=> (S)-Hydroxydecanoyl-CoA. (S)-Hydroxydecanoyl-CoA + NAD+ <=> 3-Oxodecanoyl-CoA + NADH + H+ (R04743, EC 1.1.1.211, 1.1.1.35). Catalysed by 3-hydroxyacyl-CoA dehydrogenase: HADH; enoyl-CoA hydratase / long-chain 3-hydroxyacyl-CoA dehydrogenase: HADHA.
15. (S)-Hydroxydecanoyl-CoA <=> trans-Dec-2-enoyl-CoA. (S)-Hydroxydecanoyl-CoA <=> trans-Dec-2-enoyl-CoA + H2O (R04744, EC 4.2.1.17). Catalysed by enoyl-CoA hydratase: ECHS1; enoyl-CoA hydratase / long-chain 3-hydroxyacyl-CoA dehydrogenase: HADHA.
16. trans-Dec-2-enoyl-CoA => Decanoyl-CoA. Decanoyl-CoA + NADP+ <=> trans-Dec-2-enoyl-CoA + NADPH + H+ (R04753, EC 1.3.1.38). Catalysed by mitochondrial enoyl-[acyl-carrier protein] reductase / trans-2-enoyl-CoA reductase: MECR.
17. Decanoyl-CoA + Acetyl-CoA => 3-Oxododecanoyl-CoA. Decanoyl-CoA + Acetyl-CoA <=> CoA + 3-Oxododecanoyl-CoA (R04742, EC 2.3.1.16). Catalysed by acetyl-CoA acyltransferase 2: ACAA2; acetyl-CoA acyltransferase: HADHB.
18. 3-Oxododecanoyl-CoA <=> (S)-3-Hydroxydodecanoyl-CoA. (S)-3-Hydroxydodecanoyl-CoA + NAD+ <=> 3-Oxododecanoyl-CoA + NADH + H+ (R04741, EC 1.1.1.211, 1.1.1.35). Catalysed by 3-hydroxyacyl-CoA dehydrogenase: HADH; enoyl-CoA hydratase / long-chain 3-hydroxyacyl-CoA dehydrogenase: HADHA.
19. (S)-3-Hydroxydodecanoyl-CoA <=> 2-trans-Dodecenoyl-CoA. (S)-3-Hydroxydodecanoyl-CoA <=> 2-trans-Dodecenoyl-CoA + H2O (R04170, EC 4.2.1.17). Catalysed by enoyl-CoA hydratase: ECHS1; enoyl-CoA hydratase / long-chain 3-hydroxyacyl-CoA dehydrogenase: HADHA.
20. 2-trans-Dodecenoyl-CoA => Lauroyl-CoA. Lauroyl-CoA + NADP+ <=> 2-trans-Dodecenoyl-CoA + NADPH + H+ (R03856, EC 1.3.1.38). Catalysed by mitochondrial enoyl-[acyl-carrier protein] reductase / trans-2-enoyl-CoA reductase: MECR.
21. Lauroyl-CoA + Acetyl-CoA => 3-Oxotetradecanoyl-CoA. Lauroyl-CoA + Acetyl-CoA <=> CoA + 3-Oxotetradecanoyl-CoA (R03858, EC 2.3.1.16). Catalysed by acetyl-CoA acyltransferase 2: ACAA2; acetyl-CoA acyltransferase: HADHB.
22. 3-Oxotetradecanoyl-CoA <=> (S)-3-Hydroxytetradecanoyl-CoA. (S)-3-Hydroxytetradecanoyl-CoA + NAD+ <=> 3-Oxotetradecanoyl-CoA + NADH (R04739, EC 1.1.1.211, 1.1.1.35). Catalysed by 3-hydroxyacyl-CoA dehydrogenase: HADH; enoyl-CoA hydratase / long-chain 3-hydroxyacyl-CoA dehydrogenase: HADHA.
23. (S)-3-Hydroxytetradecanoyl-CoA <=> trans-Tetradec-2-enoyl-CoA. (S)-3-Hydroxytetradecanoyl-CoA <=> trans-Tetradec-2-enoyl-CoA + H2O (R04740, EC 4.2.1.17). Catalysed by enoyl-CoA hydratase: ECHS1; enoyl-CoA hydratase / long-chain 3-hydroxyacyl-CoA dehydrogenase: HADHA.
24. trans-Tetradec-2-enoyl-CoA => Tetradecanoyl-CoA. Tetradecanoyl-CoA + NADP+ <=> trans-Tetradec-2-enoyl-CoA + NADPH + H+ (R03989, EC 1.3.1.38). Catalysed by mitochondrial enoyl-[acyl-carrier protein] reductase / trans-2-enoyl-CoA reductase: MECR.
25. Tetradecanoyl-CoA + Acetyl-CoA => 3-Oxopalmitoyl-CoA. Tetradecanoyl-CoA + Acetyl-CoA <=> CoA + 3-Oxopalmitoyl-CoA (R03991, EC 2.3.1.16). Catalysed by acetyl-CoA acyltransferase 2: ACAA2; acetyl-CoA acyltransferase: HADHB.
26. 3-Oxopalmitoyl-CoA <=> (S)-3-Hydroxyhexadecanoyl-CoA. (S)-3-Hydroxyhexadecanoyl-CoA + NAD+ <=> 3-Oxopalmitoyl-CoA + NADH + H+ (R04737, EC 1.1.1.211, 1.1.1.35). Catalysed by 3-hydroxyacyl-CoA dehydrogenase: HADH; enoyl-CoA hydratase / long-chain 3-hydroxyacyl-CoA dehydrogenase: HADHA.
27. (S)-3-Hydroxyhexadecanoyl-CoA <=> trans-Hexadec-2-enoyl-CoA. (S)-3-Hydroxyhexadecanoyl-CoA <=> trans-Hexadec-2-enoyl-CoA + H2O (R04738, EC 4.2.1.17). Catalysed by enoyl-CoA hydratase: ECHS1; enoyl-CoA hydratase / long-chain 3-hydroxyacyl-CoA dehydrogenase: HADHA.
28. trans-Hexadec-2-enoyl-CoA => Palmitoyl-CoA. Palmitoyl-CoA + NADP+ <=> trans-Hexadec-2-enoyl-CoA + NADPH + H+ (R01278, EC 1.3.1.38). Catalysed by mitochondrial enoyl-[acyl-carrier protein] reductase / trans-2-enoyl-CoA reductase: MECR.

Further reactions
* Palmitoyl-CoA => Hexadecanoic acid. Palmitoyl-CoA + H2O <=> CoA + Hexadecanoic acid (R01274, EC 3.1.2.2, 3.1.2.22). Catalysed by acyl-coenzyme A thioesterase 1/2/4: 125426061, 125435935; palmitoyl-protein thioesterase: PPT2 (125428811), PPT1 (125435765); acyl-coenzyme A thioesterase 7: ACOT7 (125445942).
* Malonyl-CoA + Very-long-chain acyl-CoA => Very-long-chain 3-oxoacyl-CoA. Very-long-chain acyl-CoA + Malonyl-CoA <=> Very-long-chain 3-oxoacyl-CoA + CO2 + CoA (R10825, EC 2.3.1.199). Catalysed by elongation of very long chain fatty acids protein 6: ELOVL6 (125439708); elongation of very long chain fatty acids protein 2: ELOVL2 (125439410); elongation of very long chain fatty acids protein 5: ELOVL5 (125432979); elongation of very long chain fatty acids protein 1: ELOVL1 (125433068); elongation of very long chain fatty acids protein 4: ELOVL4 (125432126); elongation of very long chain fatty acids protein 7: ELOVL7 (125436035).
* Very-long-chain 3-oxoacyl-CoA => Very-long-chain (3R)-3-hydroxyacyl-CoA. Very-long-chain (3R)-3-hydroxyacyl-CoA + NADP+ <=> Very-long-chain 3-oxoacyl-CoA + NADPH + H+ (R10826, EC 1.1.1.330). Catalysed by 17beta-estradiol 17-dehydrogenase / very-long-chain 3-oxoacyl-CoA reductase: HSD17B12 (125425892), 125435522.
* Very-long-chain (3R)-3-hydroxyacyl-CoA => Very-long-chain trans-2,3-dehydroacyl-CoA. Very-long-chain (3R)-3-hydroxyacyl-CoA <=> Very-long-chain trans-2,3-dehydroacyl-CoA + H2O (R10827, EC 4.2.1.134). Catalysed by very-long-chain (3R)-3-hydroxyacyl-CoA dehydratase: HACD3 (125424686), HACD2 (125427210), HACD4 (125436102), HACD1 (125441021).
* Very-long-chain trans-2,3-dehydroacyl-CoA => Long-chain acyl-CoA. Very-long-chain acyl-CoA + NADP+ <=> Very-long-chain trans-2,3-dehydroacyl-CoA + NADPH + H+ (R10828, EC 1.3.1.93). Catalysed by very-long-chain enoyl-CoA reductase: 125427835, 125432572.
* Long-chain acyl-CoA => Long-chain fatty acid. Long-chain acyl-CoA + H2O <=> Long-chain fatty acid + CoA (R09450, EC 3.1.2.2). Catalysed by acyl-coenzyme A thioesterase 1/2/4: 125426061, 125435935; acyl-coenzyme A thioesterase THEM4: 125436620, 125439233; acyl-coenzyme A thioesterase 7: ACOT7; acyl-coenzyme A thioesterase MBLAC2: MBLAC2 (125436836).

Name of this pathway: Fatty acid elongation - Sphaerodactylus townsendi (Townsend's least gecko)
KEGG pathway stow00062
Class: Metabolism > Lipid metabolism

Modules complete in this genome
* Fatty acid elongation in endoplasmic reticulum (M00415)
* Fatty acid elongation in mitochondria (M00085)
